Organism: Homo sapiens

Components:
1. CGA (Glycoprotein hormones alpha chain, UniProt P01215)
2. MTMR12 (Myotubularin-related protein 12, UniProt Q9C0I1)

hu.MAP: huMAP3_01835.1
Evidence: machine learning method evidence used in automatic assertion (ECO:0008004)

Complex: Predicted complex CGA-MTMR12
Complex Portal accession: CPX-16532